Clusters of the STRING functional association network
Organism: Acinetobacter gerneri

Mixed, incl. Dehydrogenase, E1 component, and S-succinyltransferase activity: F960_02185; F960_02186; F960_02187; F960_01176; F960_01175; F960_01174; F960_01173
rRNA-binding, and Elongation factor G C-terminus: fusA; rpsG; rpsL; rplQ; rpsD; rpsK; rplO; rpmD; rpsE; rplR; rpsH; rplN; rpsQ; rpmC; rplP; rpsC; rplV; rpsS; rplB; rplW; rplD; rplC; rpsJ; rpsO; rplM; rplJ; rplA; rplK
Glutamate metabolic process, and Carbapenem biosynthesis: F960_02209; proB; F960_01322; F960_03006; F960_02970; GCA_000747725_01813; F960_02942; F960_00746; F960_04068; F960_04069; proA
Glutamate synthase activity, and 2,4-dienoyl-CoA reductase (NADPH) activity: F960_02209; F960_01322; F960_03006; F960_02942; F960_04068; F960_04069
rRNA-binding: fusA; rpsG; rpsL; rplQ; rpsD; rpsK; rplO; rpsE; rplR; rpsH; rplN; rpsQ; rplP; rpsC; rplV; rpsS; rplB; rplW; rplC; rpsJ; rpsO; rplM; rplA
rRNA-binding: fusA; rpsG; rpsL; rpsK; rpsE; rplR; rpsH; rplP; rpsC; rplV; rplB; rplW; rplC; rpsJ
Phosphoenolpyruvate carboxykinase activity, and ADP binding: ppc; pckG; F960_01583; F960_01582; F960_01559
Phenylacetate catabolic process: F960_01748; F960_02793; F960_02794; F960_02795; F960_02796; F960_02797; F960_02798; F960_02799; F960_02800; F960_02801
Phenylacetate catabolic process: F960_02796; F960_02797; F960_02798; F960_02799; F960_02800
Mixed, incl. Fatty acid biosynthesis, and KR domain: fabZ; F960_01787; F960_03015; F960_03018; F960_03019; F960_03020; F960_02196; F960_02019; F960_04321; F960_03203; F960_03044; F960_02634; F960_02633; F960_04109; F960_04106; F960_01362; F960_03360; F960_02178; F960_01726; F960_01419; F960_01178; F960_01177; F960_01171; F960_02246; F960_02247; F960_02249; F960_02250; F960_02251; F960_02252; F960_02253; F960_02254; F960_02256; F960_02257; F960_02258; F960_02259; F960_02260; F960_02261; F960_02262; F960_02263; F960_02264; F960_02266; F960_02086; F960_01541; F960_00703; F960_00431; F960_03506; F960_03536; accA; F960_03367; F960_03366; acpP; accD; F960_00546; F960_00543
Fatty acid biosynthesis, and KR domain: fabZ; F960_01787; F960_03015; F960_03018; F960_03019; F960_03020; F960_02196; F960_02019; F960_04321; F960_03203; F960_03044; F960_02634; F960_02633; F960_04109; F960_01362; F960_03360; F960_02178; F960_01419; F960_01178; F960_01177; F960_01171; F960_02086; F960_01541; F960_00703; F960_00431; F960_03536; accA; F960_03367; F960_03366; acpP; accD; F960_00546; F960_00543
Fatty acid biosynthesis, and KR domain: fabZ; F960_01787; F960_02196; F960_02019; F960_04321; F960_03203; F960_03044; F960_02634; F960_02633; F960_04109; F960_01362; F960_02178; F960_01419; F960_01178; F960_01177; F960_02086; F960_01541; F960_00703; F960_00431; F960_03536; accA; F960_03367; F960_03366; acpP; accD; F960_00546; F960_00543
Fatty acid biosynthesis, and Fatty acid synthase activity: fabZ; F960_01787; F960_02196; F960_02019; F960_02634; F960_02633; F960_03536; accA; F960_03367; F960_03366; acpP; accD; F960_00546
Fatty acid synthase activity: fabZ; F960_02019; F960_03536; F960_03367; acpP
acetyl-CoA carboxylase complex: F960_02634; F960_02633; accA; accD; F960_00546
KR domain: F960_03044; F960_04109; F960_01362; F960_02086; F960_01541; F960_00703; F960_00431; F960_00543
Mixed, incl. Beta-lactamase, and MaoC like domain: F960_03018; F960_03019; F960_03020; F960_03360; F960_01171
Mixed, incl. Biosynthesis of siderophore group nonribosomal peptides, and Mtb iron assimilation by chelation: F960_04106; F960_01726; F960_02246; F960_02247; F960_02249; F960_02250; F960_02251; F960_02252; F960_02253; F960_02254; F960_02256; F960_02257; F960_02258; F960_02259; F960_02260; F960_02261; F960_02262; F960_02263; F960_02264; F960_02266; F960_03506
Mixed, incl. Biosynthesis of siderophore group nonribosomal peptides, and Condensation domain: F960_04106; F960_01726; F960_02247; F960_02249; F960_02256; F960_02257; F960_02258; F960_02259; F960_02260; F960_02261; F960_02262; F960_02263; F960_02264; F960_02266; F960_03506
Biosynthesis of siderophore group nonribosomal peptides, and Condensation domain: F960_02247; F960_02249; F960_02256; F960_02257; F960_02258; F960_02264; F960_02266
ABC transporter, permease protein, BtuC-like, and TonB-dependent siderophore receptor: F960_02250; F960_02251; F960_02252; F960_02253; F960_02254
Mixed, incl. Naphthalene degradation, and Aldehyde dehydrogenase domain: F960_00072; F960_01870; F960_03092; F960_03043; F960_02008; F960_01998; F960_00219; F960_04277; F960_01711; F960_01712; F960_01713; F960_03012; F960_02597; F960_02599; F960_02600; F960_02601; F960_02602; F960_02604; F960_00681; F960_00680; F960_02127; F960_02128; F960_02130; F960_02131; F960_02132; F960_02133; F960_02134; F960_02135; F960_00700; F960_02710
Mixed, incl. Naphthalene degradation, and Aldehyde dehydrogenase domain: F960_00072; F960_01870; F960_03092; F960_03043; F960_02008; F960_01998; F960_00219; F960_04277; F960_01711; F960_01712; F960_01713; F960_03012; F960_02602; F960_00681; F960_00680; F960_02127; F960_02128; F960_02130; F960_02131; F960_02132; F960_02133; F960_02134; F960_02135; F960_00700; F960_02710
Naphthalene degradation, and Aldehyde dehydrogenase domain: F960_01870; F960_03092; F960_03043; F960_02008; F960_01998; F960_00219; F960_04277; F960_03012; F960_00681; F960_00680; F960_00700; F960_02710
Alcohol dehydrogenase, iron-type, conserved site, and Alcohol dehydrogenase, zinc-type, conserved site: F960_03043; F960_02008; F960_04277; F960_03012; F960_00700
Mixed, incl. Catechol dioxygenase activity, and Choline metabolic process: F960_02130; F960_02131; F960_02132; F960_02133; F960_02134; F960_02135
Mixed, incl. GMC oxidoreductase, and Transmembrane secretion effector: F960_02597; F960_02599; F960_02600; F960_02601; F960_02604
Mixed, incl. 2 iron, 2 sulfur cluster binding, and NTF2-like domain superfamily: F960_02077; F960_02076; F960_01850; F960_01848; F960_01847; F960_01846; F960_01845; F960_01844; F960_01843; F960_01842; F960_01865; F960_01864; F960_01215; F960_02760; F960_02759; F960_02758; F960_02071; F960_02072; F960_02073; F960_02074; F960_02075; F960_02622; F960_02621; F960_02620; F960_02619; F960_02618; F960_02575; F960_02576; F960_02588; F960_02589; F960_02590; F960_02591; F960_02592; F960_02593; F960_02594; F960_00817; F960_02933; F960_02945; F960_02946; F960_02947; F960_02948; F960_02949; F960_02950; F960_02951; F960_02952; F960_02953; F960_03553; F960_03554; F960_03555; F960_03556; F960_03557; F960_03558; F960_03559; F960_03560
Mixed, incl. 2 iron, 2 sulfur cluster binding, and Flavin reductase like domain: F960_02077; F960_02076; F960_01850; F960_01848; F960_01847; F960_01846; F960_01845; F960_01844; F960_01843; F960_01842; F960_01865; F960_01864; F960_01215; F960_02071; F960_02072; F960_02073; F960_02074; F960_02075; F960_02622; F960_02621; F960_02620; F960_02619; F960_02618; F960_02575; F960_02576; F960_02588; F960_02589; F960_02590; F960_02591; F960_02592; F960_02593; F960_02594; F960_02933
Mixed, incl. Rieske [2Fe-2S] domain, and 2Fe-2S iron-sulfur cluster binding domain: F960_02077; F960_02076; F960_01850; F960_01848; F960_01847; F960_01846; F960_01845; F960_01844; F960_01843; F960_01842; F960_01865; F960_01864; F960_01215; F960_02071; F960_02072; F960_02073; F960_02074; F960_02075; F960_02575; F960_02576; F960_02588; F960_02589; F960_02590; F960_02591; F960_02592; F960_02593; F960_02594; F960_02933
Mixed, incl. Rieske [2Fe-2S] domain, and 2Fe-2S iron-sulfur cluster binding domain: F960_01850; F960_01848; F960_01847; F960_01846; F960_01845; F960_01844; F960_01843; F960_01842; F960_01865; F960_01864; F960_01215; F960_02575; F960_02576; F960_02591; F960_02592; F960_02593; F960_02594; F960_02933
Aromatic-ring-hydroxylating dioxygenase, 2Fe-2S-binding site, and 2Fe-2S ferredoxin, iron-sulphur binding site: F960_01843; F960_01865; F960_01864; F960_01215; F960_02575; F960_02576
Mixed, incl. SnoaL-like domain, and Ring hydroxylating beta subunit: F960_01848; F960_01847; F960_01846; F960_01845; F960_01844
Ribosomal subunit, and Ribosomal protein: rplQ; rpsD; rplO; rplN; rpsQ; rpsS; rpsO; rplM; rplA
Mixed, incl. Cupin domain, and Glyoxalase/fosfomycin resistance/dioxygenase domain: F960_02077; F960_02076; F960_02072; F960_02073; F960_02074; F960_02075
Mixed, incl. Dienelactone hydrolase, and Response to lipid: F960_02622; F960_02621; F960_02620; F960_02619; F960_02618
Mixed, incl. Dioxygenase, and 3-phenylpropionate metabolic process: F960_02760; F960_02759; F960_02758; F960_00817; F960_02945; F960_02946; F960_02947; F960_02948; F960_02949; F960_02950; F960_02951; F960_02952; F960_02953; F960_03553; F960_03554; F960_03555; F960_03556; F960_03557; F960_03558; F960_03559; F960_03560
Mixed, incl. Dioxygenase, and Enolase-like, N-terminal: F960_02760; F960_02759; F960_02758; F960_02945; F960_02946; F960_02947; F960_02948; F960_02949; F960_02950; F960_02951; F960_02952; F960_02953
Fluorobenzoate degradation: F960_02946; F960_02947; F960_02948; F960_02949; F960_02950; F960_02951; F960_02952
3-phenylpropionate metabolic process, and Ring hydroxylating alpha subunit (catalytic domain): F960_03555; F960_03557; F960_03558; F960_03559; F960_03560
